Galactose metabolism in Saccharopolyspora aridisoli

Class: Carbohydrate metabolism. Proteins placed by automatic annotation (unreviewed entries).

Member: UDP-glucose--hexose-1-phosphate uridylyltransferase (EC 2.7.7.12). Genes: galT (E1161_03310, A0A4R4UTR1)
  alpha-D-galactose 1-phosphate + UDP-alpha-D-glucose = alpha-D-glucose 1-phosphate + UDP-alpha-D-galactose [RHEA:13989]
Member: UDP-glucose 4-epimerase (EC 5.1.3.2). Genes: galE (E1161_05705, A0A4V2Y893)
  UDP-alpha-D-glucose = UDP-alpha-D-galactose [RHEA:22168]
